Organism: Pengzhenrongella sicca. Proteins placed by automatic annotation (unreviewed entries).

Sub-pathway: acetyl-CoA from acetate
Step 1 of 2: acetate kinase (EC 2.7.2.1). Genes: ackA (J4E96_02535, A0A8A4ZD96)
  acetate + ATP = acetyl phosphate + ADP [RHEA:11352]
Step 2 of 2: phosphate acetyltransferase (EC 2.3.1.8). Genes: pta (J4E96_02540, A0A8A4ZG50)
  acetyl-CoA + phosphate = acetyl phosphate + CoA [RHEA:19521]

Pathway: acetyl-CoA biosynthesis (metabolic intermediate biosynthesis) in Pengzhenrongella sicca.
